Riboflavin metabolism in Prevotella saccharolytica JCM 17484
Subsystem of EMBL GEMs Prevotella saccharolytica JCM 17484, a genome-scale metabolic model of Prevotella saccharolytica JCM 17484. It holds 3 reactions and 2 genes.
The model file names no subsystems; reactions are grouped by the subsystem or pathway that their identifiers have in BiGG, VMH, KEGG or MetaCyc, so a group may be only a fragment of its pathway.

1. ACP1 FMN, EC 3.1.3.2
   FMN + H2O => Phosphate + Riboflavin  (cytosol)
   Genes: WP_025797558.1

2. GTP cyclohydrolase II
   GTP + 3 H2O => Formate + 2 H+ + Diphosphate + 2 5 Diamino 6 hydroxy 4 5 phosphoribosylamino pyrimidine  (cytosol)

3. Diaminohydroxyphosphoribosylaminopyrimidine deaminase
   H+ + H2O + 2 5 Diamino 6 hydroxy 4 5 phosphoribosylamino pyrimidine => 5-Amino-6-(5'-phosphoribosylamino)uracil + Ammonium  (cytosol)
   Genes: WP_025797961.1

Genes: WP_025797558.1, WP_025797961.1